Organism: Cajanus cajan

Inferred computationally, by protein orthology, from the curated rice pathway; names of forms and residue numbers follow that pathway's proteins.

Steps (the source gives no order; links and order are inferred where one step's product is used by another):

(1) transport of OsEGT2 from cytosol to nucleus
Inputs: C.cajan_06014 [cytosol]
Outputs: C.cajan_06014 [nucleoplasm]
Leads to: step 2, step 3, step 4

(2) Interaction between OsEGT2 and OsHMT
Inputs: C.cajan_06014 + C.cajan_07848
Outputs: OsEGT2-OsHMT
Compartment: nucleoplasm
Where:
  OsEGT2-OsHMT = complex of C.cajan_06014

(3) Interaction between OsEGT2 and OsGXM
Inputs: C.cajan_06014 + Homologues of OsGXM
Outputs: OsEGT2-OsGXM
Compartment: nucleoplasm
Where:
  Homologues of OsGXM = any of C.cajan_15255, C.cajan_17283
  OsEGT2-OsGXM = complex of C.cajan_06014, Homologues of OsGXM

(4) Oligomerization of OsEGT2
Inputs: 8 C.cajan_06014
Outputs: EGT2TF complex
Compartment: nucleoplasm
Where:
  EGT2TF complex = complex of 8 C.cajan_06014

(5) Expression of OsDrAp2
Outputs: Homologues of OsDrAp2
Compartment: nucleoplasm
Where:
  Homologues of OsDrAp2 = any of C.cajan_02821, C.cajan_34481

(6) phosphorylation of OsEGT2
Inputs: C.cajan_06014 + ATP
Outputs: ADP + phospho-C.cajan_06014 + H+
Compartment: cytosol
Catalysed by: CPK3 (C.cajan_40928) [plasma membrane], obsolete calcium-dependent protein kinase activity
Where:
  phospho-C.cajan_06014: with O-phospho-L-serine

(7) cell wall loosening by expansins
Inputs: Cell Wall Martix [plant-type cell wall]
Outputs: XXXG xyloglucan [Golgi lumen] + (1,4-beta-D-glucan) [plant-type cell wall]
Catalysed by: Homologues of OsEXPA3 [extracellular region], structural constituent of cell wall
Where:
  XXXG xyloglucan = XXXG xylogulcan
  Homologues of OsEXPA3 = any of OsEXPA3 (C.cajan_10667), OsEXPA3 (C.cajan_03787)

(8) Expression of OsEGT1
Outputs: OsEGT1 (C.cajan_28340)
Compartment: nucleoplasm

Genes (sub-pathways included) (26): C.cajan_02821, C.cajan_03787, C.cajan_06014, C.cajan_06799, C.cajan_07848, C.cajan_08402, C.cajan_08421, C.cajan_10167, C.cajan_10667, C.cajan_10716, C.cajan_10731, C.cajan_10734, C.cajan_10736, C.cajan_13654, C.cajan_15255, C.cajan_16255, C.cajan_17283, C.cajan_21451, C.cajan_21594, C.cajan_28340, C.cajan_34481, C.cajan_37357, C.cajan_40928, C.cajan_42368, C.cajan_42710, C.cajan_46566
Oryza sativa Japonica Group genes: CPK13, CPK5, RBOHE, RBOHF

Name of the pathway: Root angle formation: elongation and curvature response
Plant Reactome R-CCA-9916190; GO: gravitropism (GO:0009630)

Part of: Root gravitropism
Contains the pathways:
- Reactive oxygen species (ROS) homeostasis